Adherens junction - Natator depressus (flatback sea turtle)
KEGG pathway nds04520
Organism: Natator depressus (flatback sea turtle) (Eukaryotes > Animals > Reptiles > Testudines)
Projected from a reference pathway through KEGG orthologs, so not all of it need apply to this organism.
Only part of this genome's gene assignments is listed here.
Class: Cellular Processes > Cellular community - eukaryotes

[Interactions and regulation (reference wiring, genes placed by orthology)]
* Key: -> activation, -| inhibition, => induced expression, =| repressed expression, --- binding, -+- dissociation, ..> indirect effect, -/- lost interaction, ... state change.
* NECTIN1 group (NECTIN1, NECTIN2, NECTIN3, NECTIN4) --- NECTIN1 group
* NECTIN1 group -> PARD3
* NECTIN1 group ..> SRC
* SRC -> FARP2 (phosphorylation)
* SRC ..> RAC1/RAC2/RAC3
* FARP2 -> CDC42
* CDC42 -> WASL; WAS; IQGAP1
* CDC42 ..> RAC1/RAC2/RAC3
* RAC1/RAC2/RAC3 -> IQGAP1; the complex of WASF2 group (WASF2, WASF1, WASF3, 141993118 [WASF3]) + BAIAP2/141976206 [BAIAP2]
* CTNND1 -> RAC1 group (RAC1, CDC42, RAC2, RAC3)
* RAC1 group -| IQGAP1
* PTPRM -> CTNNB1; CTNND1 (dephosphorylation)
* 141996709 [CDH1] --- 141996709 [CDH1]; CTNNB1
* CSNK2B -> CTNNB1 (phosphorylation)
* CTNNA2/CTNNA3/CTNNA1 --- ACTN4/ACTN1; VCL; CTNNB1
* ACTN4/ACTN1 --- SSX2IP/141975166 [SSX2IP]
* SSX2IP/141975166 [SSX2IP] --- AFDN
* AFDN --- NECTIN1 group
* VCL --- SORBS1
* SORBS1 --- AFDN
* PTPRB -> CTNNB1 (dephosphorylation)
* PTPRF -> CTNNB1 (dephosphorylation)
* PTPN1 -> CTNNB1 (dephosphorylation)
* PTPRJ -> CTNND1 (dephosphorylation)
* CTNND1 -| RHOA/141976580 [RHOA]
* TCF7/TCF7L2/LEF1 --- CTNNB1
* IGF1R -| CTNNB1 (phosphorylation)
* CTNNB1 -> CTNNB1
* 141996709 [CDH1] -+- 141996709 [CDH1]; CTNNB1
* IQGAP1 -| CTNNB1
* SRC -| CTNNB1 (phosphorylation)
* YES1 -| CTNND1 (phosphorylation)
* YES1 -> FGR/FYN; FER (phosphorylation)
* FER -| CTNNB1; CTNND1 (phosphorylation)
* FGR/FYN -| CTNNB1; CTNND1 (phosphorylation)
* CTNNA2/CTNNA3/CTNNA1 -+- CTNNB1
* CTNNA2/CTNNA3/CTNNA1 --- AFDN
* CDH5 --- CDH5
* CDH5 --- CTNNB1
* CTNNB1 --- CCM2
* CCM2 --- PDCD10
* MET -| CTNND1; CTNNB1 (phosphorylation)
* EGFR/ERBB2 -| CTNND1; CTNNB1 (phosphorylation)
* EGFR/ERBB2 ..> MAPK1/141988425 [ERK]
* MAPK1/141988425 [ERK] ..> SNAI2
* FGFR1 ..> SNAI1
* TGFBR2/TGFBR1/141995786 [TGFBR2] ..> SNAI1; the complex of SMAD4/141976976 [SMAD4] + SMAD3
* KRIT1 --- CCM2; RAP1B
* RAP1B --- RADIL
* ARHGAP29 -| RHOA/141976580 [RHOA]
* RHOA/141976580 [RHOA] -> ROCK1/ROCK2
* ROCK1/ROCK2 -> MYL2 group (MYL2, MYL5, MYL7, MYL9, MYL10, MYL11) (phosphorylation)
* MAP3K7 -> NLK (phosphorylation)

[Genes]
* CTNNB1 (141982928): catenin beta 1 [K02105]
* TCF7 (141991964): transcription factor 7 [K02620]
* CSNK2B (141997968): casein kinase II subunit beta [K03115]
* PARD3 (141983260): partitioning defective protein 3 [K04237]
* EGFR (141982850): epidermal growth factor receptor [K04361; EC 2.7.10.1]
* FGFR1 (141978229): fibroblast growth factor receptor 1 [K04362; EC 2.7.10.1]
* 141988425: mitogen-activated protein kinase 1/3 [K04371; EC 2.7.11.24]
* MAPK1 (141999611): mitogen-activated protein kinase 1/3 [K04371; EC 2.7.11.24]
* TGFBR2 (141982992): TGF-beta receptor type-2 [K04388; EC 2.7.11.30]
* 141995786: TGF-beta receptor type-2 [K04388; EC 2.7.11.30]
* RAC1 (141994853): Ras-related C3 botulinum toxin substrate 1 [K04392]
* CDC42 (141974333): cell division control protein 42 [K04393]
* MAP3K7 (141984759): mitogen-activated protein kinase kinase kinase 7 [K04427; EC 2.7.11.25]
* NLK (142000299): nemo like kinase [K04468; EC 2.7.11.24]
* TCF7L2 (141991160): transcription factor 7-like 2 [K04491]
* LEF1 (141986331): lymphoid enhancer-binding factor 1 [K04492]
* EP300 (141980417): E1A/CREB-binding protein [K04498; EC 2.3.1.48]
* CREBBP (141995005): E1A/CREB-binding protein [K04498; EC 2.3.1.48]
* 141976976: mothers against decapentaplegic homolog 4 [K04501]
* SMAD4 (141987219): mothers against decapentaplegic homolog 4 [K04501]
* 141976580: Ras homolog gene family, member A [K04513]
* RHOA (141990786): Ras homolog gene family, member A [K04513]
* ROCK1 (141982443): Rho-associated protein kinase 1 [K04514; EC 2.7.11.39]
* INSR (141977993): insulin receptor [K04527; EC 2.7.10.1]
* TGFBR1 (141982788): TGF-beta receptor type-1 [K04674; EC 2.7.11.30]
* ERBB2 (141978695): receptor tyrosine-protein kinase erbB-2 [K05083; EC 2.7.10.1]
* IGF1R (141995370): insulin-like growth factor 1 receptor [K05087; EC 2.7.10.1]
* MET (141980740): proto-oncogene tyrosine-protein kinase Met [K05099; EC 2.7.10.1]
* 141976206: BAI1-associated protein 2 [K05627]
* BAIAP2 (141999035): BAI1-associated protein 2 [K05627]
* 141996709: cadherin 1, type 1, E-cadherin [K05689]
* CTNND1 (141988657): catenin (cadherin-associated protein), delta 1 [K05690]
* CTNNA2 (141986874): catenin alpha [K05691]
* CTNNA3 (141990946): catenin alpha [K05691]
* CTNNA1 (141992081): catenin alpha [K05691]
* PTPRM (141982480): receptor-type tyrosine-protein phosphatase mu [K05693; EC 3.1.3.48]
* PTPRB (141980636): receptor-type tyrosine-protein phosphatase beta [K05694; EC 3.1.3.48]
* PTPRF (141992614): receptor-type tyrosine-protein phosphatase F [K05695; EC 3.1.3.48]
* PTPN1 (141997605): tyrosine-protein phosphatase non-receptor type 1 [K05696; EC 3.1.3.48]
* PTPRJ (141988853): receptor-type tyrosine-protein phosphatase eta [K05698; EC 3.1.3.48]
* ACTN4 (141976542): actinin alpha 1/4 [K05699]
* ACTN1 (141989154): actinin alpha 1/4 [K05699]
* VCL (141990872): vinculin [K05700]
* AFDN (141985053): afadin [K05702]
* FGR (141974696): tyrosine-protein kinase Fyn [K05703; EC 2.7.10.2]
* FYN (141984834): tyrosine-protein kinase Fyn [K05703; EC 2.7.10.2]
* SRC (141997778): tyrosine-protein kinase Src [K05704; EC 2.7.10.2]
* YES1 (141982455): tyrosine-protein kinase Yes [K05705; EC 2.7.10.2]
* SNAI2 (141981426): snail 2 [K05706]
* SNAI1 (141997296): snail 1 [K05707]
* WAS (141976332): Wiskott-Aldrich syndrome protein [K05747]
* WASF2 (141974697): WAS protein family, member 2 [K05748]
* WASF1 (141984821): WAS protein family, member 1 [K05753]
* NECTIN1 (141976014): poliovirus receptor-related protein 1 [K06081]
* FARP2 (141994129): FERM, RhoGEF and pleckstrin domain protein 2 [K06082]
* WASF3 (141990902): WAS protein family, member 3 [K06083]
* 141993118: WAS protein family, member 3 [K06083]
* 141975166: synovial sarcoma, X breakpoint 2 interacting protein [K06085]
* SSX2IP (141992396): synovial sarcoma, X breakpoint 2 interacting protein [K06085]
* SORBS1 (141990790): sorbin and SH3 domain containing protein 1 [K06086]
* NECTIN2 (141977142): poliovirus receptor-related protein 2 [K06531]
* CDH5 (141996620): cadherin 5, type 2, VE-cadherin [K06533]
* NECTIN3 (141999356): poliovirus receptor-related protein 3 [K06592]
* NECTIN4 (141977161): poliovirus receptor-related 4 [K06593]
* RAP1B (141980651): Ras-related protein Rap-1B [K07836]
* RAC2 (141985833): Ras-related C3 botulinum toxin substrate 2 [K07860]
* RAC3 (141998869): Ras-related C3 botulinum toxin substrate 3 [K07861]
* FER (141987520): tyrosine-protein kinase Fer [K08889; EC 2.7.10.2]
* MYL2 (141999190): myosin regulatory light chain 2 [K10351]
* MYL5 (141987823): myosin regulatory light chain 5 [K12753]
* MYL7 (141978177): myosin regulatory light chain 7 [K12754]
* MYL9 (141997812): myosin regulatory light chain 9 [K12755]
* MYL10 (142000188): myosin regulatory light chain 10 [K12756]
* MYL11 (141988474): fast skeletal myosin light chain 2 [K12758]
* IQGAP1 (141995475): Ras GTPase-activating-like protein IQGAP1 [K16848]
* ROCK2 (141984583): Rho-associated protein kinase 2 [K17388; EC 2.7.11.39]
* KRIT1 (141983155): Krev interaction trapped protein 1 [K17705]
* PDCD10 (141993859): programmed cell death protein 10 [K18269]
* ARHGAP29 (141992347): Rho GTPase-activating protein 29 [K20644]
* SMAD3 (141995412): mothers against decapentaplegic homolog 3 [K23605]
* WASL (141980766): neural Wiskott-Aldrich syndrome protein [K23612]
* CCM2 (141981832): cerebral cavernous malformations 2 [K26416]
* RADIL (141994798): Ras-associating and dilute domain-containing protein [K26418]
